# Cell wall organisation > pectin > rhamnogalacturonan II > biosynthesis > 1,3-alpha-D-xylosyltransferase

Organism: Actinidia chinensis
Source: MapMan bin assignment (PLAZA 5.0)

Genes assigned to this bin (1):
- Actinidia10086

Identifier: 21.3.3.1.1
Parent bin: Cell wall organisation > pectin > rhamnogalacturonan II > biosynthesis
